# Monobactam biosynthesis - Leifsonia xyli subsp. xyli CTCB07
KEGG pathway lxx00261
Organism: Leifsonia xyli subsp. xyli CTCB07 (Prokaryotes > Bacteria > Actinomycetota > Leifsonia)
Projected from a reference pathway through KEGG orthologs, so not all of it need apply to this organism.
Class: Metabolism > Biosynthesis of other secondary metabolites

Reactions:
- L-Aspartate => 4-Phospho-L-aspartate. ATP + L-Aspartate <=> ADP + 4-Phospho-L-aspartate (R00480, EC 2.7.2.4). Catalysed by aspartate kinase: lysC (Lxx03450).
- Pyruvate + L-Aspartate 4-semialdehyde => (2S,4S)-4-Hydroxy-2,3,4,5-tetrahydrodipicolinate. L-Aspartate 4-semialdehyde + Pyruvate <=> (2S,4S)-4-Hydroxy-2,3,4,5-tetrahydrodipicolinate + H2O (R10147, EC 4.3.3.7). Catalysed by 4-hydroxy-tetrahydrodipicolinate synthase: dapA (Lxx10270).
- (2S,4S)-4-Hydroxy-2,3,4,5-tetrahydrodipicolinate => 2,3,4,5-Tetrahydrodipicolinate. 2,3,4,5-Tetrahydrodipicolinate + NAD+ + H2O <=> (2S,4S)-4-Hydroxy-2,3,4,5-tetrahydrodipicolinate + NADH + H+ (R04198, EC 1.17.1.8). Catalysed by 4-hydroxy-tetrahydrodipicolinate reductase: dapB (Lxx16160).
- (2S,4S)-4-Hydroxy-2,3,4,5-tetrahydrodipicolinate => 2,3,4,5-Tetrahydrodipicolinate. 2,3,4,5-Tetrahydrodipicolinate + NADP+ + H2O <=> (2S,4S)-4-Hydroxy-2,3,4,5-tetrahydrodipicolinate + NADPH + H+ (R04199, EC 1.17.1.8). Catalysed by 4-hydroxy-tetrahydrodipicolinate reductase: dapB.

Other genes on the map:
- asd (Lxx03460): aspartate-semialdehyde dehydrogenase [K00133; EC 1.2.1.11]
